16S rRNA modification in Lentisphaeria bacterium

Genome GCA_022009855.1 (Other_Bacteria); 6 of 16 orthologous groups present.

- RsmA, 16S rRNA A1518 and A1519 N6-dimethyltransferase RsmA/KsgA/DIM1 (COG0030; EC 2.1.1.182): L6W00_25480 (UKI31147.1, 219 aa)
- RsmB, 16S rRNA C967 or C1407 C5-methylase, RsmB/RsmF family (COG0144; EC 2.1.1.176): L6W00_15145 (UKI34588.1, 155 aa), L6W00_28450 (UKI31629.1, 368 aa)
- RsmD, 16S rRNA G966 N2-methylase RsmD (COG0742; EC 2.1.1.171): L6W00_17010 (UKI29746.1, 217 aa)
- RsmG, 16S rRNA G527 N7-methylase RsmG (COG0357; EC 2.1.1.170): L6W00_03025 (UKI34901.1, 220 aa)
- RsmI, 16S rRNA C1402 (ribose-2'-O) methylase RsmI (COG0313; EC 2.1.1.198): L6W00_29700 (UKI34856.1, 86 aa), L6W00_29705 (UKI34948.1, 88 aa), L6W00_29710 (UKI31839.1, 137 aa)
- RsuA, 16S rRNA U516 or 23S rRNA U2605 pseudouridylate synthase RsuA (COG1187; EC 5.4.99.19): L6W00_29715 (UKI31840.1, 197 aa)
Not found in this genome: RsmC (COG2813), RsmE (COG1385), RmsH (COG0275), RimM (COG0806), IMP4 (COG2136), Nop10 (COG2260), YbeY (COG0319), Tsr3 (COG2042), GAR1 (COG3277), RlmE (COG0293)
